Methylglyoxal degradation in Penicillium freii

Class: Secondary metabolite metabolism. Proteins placed by automatic annotation (unreviewed entries).

Sub-pathway: (R)-lactate from methylglyoxal
Step 1 of 2: lactoylglutathione lyase (EC 4.4.1.5). Genes: ACN42_g7305 (A0A117NMW2)
  (R)-S-lactoylglutathione = methylglyoxal + glutathione [RHEA:19069]
Step 2 of 2: hydroxyacylglutathione hydrolase (EC 3.1.2.6). Genes: ACN42_g4212 (A0A117NPS7)
  an S-(2-hydroxyacyl)glutathione + H2O = a 2-hydroxy carboxylate + glutathione + H(+) [RHEA:21864]
